Carbapenem biosynthesis - Fischerella sp. NIES-3754
KEGG pathway fis00332
Organism: Fischerella sp. NIES-3754 (Prokaryotes > Bacteria > Cyanobacteriota > Fischerella)
Genes are placed on KEGG's reference pathway by orthology. The organism may not use every step.
Class: Metabolism > Biosynthesis of other secondary metabolites

Reactions:
L-Glutamate => L-Glutamyl 5-phosphate. ATP + L-Glutamate <=> ADP + L-Glutamyl 5-phosphate (R00239, EC 2.7.2.11). Catalysed by glutamate 5-kinase: FIS3754_29350.
L-Glutamyl 5-phosphate => L-Glutamate 5-semialdehyde. L-Glutamate 5-semialdehyde + Orthophosphate + NADP+ <=> L-Glutamyl 5-phosphate + NADPH + H+ (R03313, EC 1.2.1.41). Catalysed by glutamate-5-semialdehyde dehydrogenase: FIS3754_15320, FIS3754_37620.
